One subsystem of Lelliottia_amnigena_S37_bc37__testmultiplegenomes_RAST_fbamodel_SEED_model (TheMEMOLab/SalmonMicrobialGenomeAtlas_SMGA), a genome-scale metabolic model of Lelliottia amnigena: 13 reactions and 21 genes.
The model file names no subsystems; reactions are grouped by the subsystem or pathway that their identifiers have in BiGG, VMH, KEGG or MetaCyc, so a group may be only a fragment of its pathway.

1. pyridoxine 5'-phosphate synthase, EC 2.6.99.2
   1-deoxy-D-xylulose5-phosphate + 3-Amino-2-oxopropyl phosphate → 2 H2O + Phosphate + H+ + Pyridoxine phosphate  (cytosol_0)
   Genes: Lelliottia_amnigena_S37_bc37__testmultiplegenomes.RAST.CDS.5364

2. Pyridoxine 5-phosphate:oxygen oxidoreductase (deaminating), EC 1.4.3.5
   O2 + Pyridoxine phosphate → Pyridoxal phosphate + H2O2  (cytosol_0)
   Genes: Lelliottia_amnigena_S37_bc37__testmultiplegenomes.RAST.CDS.3130 or Lelliottia_amnigena_S37_bc37__testmultiplegenomes.RAST.CDS.3129

3. pyridoxal-5'-phosphate phosphohydrolase, EC 3.1.3.74
   H2O + Pyridoxal phosphate → Phosphate + Pyridoxal  (cytosol_0)
   Genes: (Lelliottia_amnigena_S37_bc37__testmultiplegenomes.RAST.CDS.6205 or Lelliottia_amnigena_S37_bc37__testmultiplegenomes.RAST.CDS.6204 or Lelliottia_amnigena_S37_bc37__testmultiplegenomes.RAST.CDS.6203) or (Lelliottia_amnigena_S37_bc37__testmultiplegenomes.RAST.CDS.1603 or Lelliottia_amnigena_S37_bc37__testmultiplegenomes.RAST.CDS.1971) or (Lelliottia_amnigena_S37_bc37__testmultiplegenomes.RAST.CDS.330 or Lelliottia_amnigena_S37_bc37__testmultiplegenomes.RAST.CDS.329)

4. Pyridoxine:NADP+ 4-oxidoreductase, EC 1.1.1.65
   NADP + Pyridoxol ⇌ NADPH + H+ + Pyridoxal  (cytosol_0)
   Genes: Lelliottia_amnigena_S37_bc37__testmultiplegenomes.RAST.CDS.3235 or Lelliottia_amnigena_S37_bc37__testmultiplegenomes.RAST.CDS.3236 or Lelliottia_amnigena_S37_bc37__testmultiplegenomes.RAST.CDS.3238 or Lelliottia_amnigena_S37_bc37__testmultiplegenomes.RAST.CDS.3237

5. ATP:pyridoxal 5'-phosphotransferase, EC 2.7.1.35
   ATP + Pyridoxal → ADP + Pyridoxal phosphate + H+  (cytosol_0)
   Genes: Lelliottia_amnigena_S37_bc37__testmultiplegenomes.RAST.CDS.3132 or Lelliottia_amnigena_S37_bc37__testmultiplegenomes.RAST.CDS.5169

6. D-erythrose 4-phosphate:NAD+ oxidoreductase, EC 1.2.1.72
   H2O + NAD + D-Erythrose4-phosphate → NADH + 2 H+ + 4-Phosphoerythronate  (cytosol_0)
   Genes: Lelliottia_amnigena_S37_bc37__testmultiplegenomes.RAST.CDS.5860

7. 4-phospho-D-erythronate:NAD+ 2-oxidoreductase, EC 1.1.1.290
   NAD + 4-Phosphoerythronate ⇌ NADH + H+ + 2-Oxo-3-hydroxy-4-phosphobutanoate  (cytosol_0)
   Genes: Lelliottia_amnigena_S37_bc37__testmultiplegenomes.RAST.CDS.5106

8. O-Phospho-4-hydroxy-L-threonine:2-oxoglutarate aminotransferase, EC 2.6.1.52
   2-Oxoglutarate + 4-(Phosphonooxy)-threonine ⇌ L-Glutamate + 2-Oxo-3-hydroxy-4-phosphobutanoate  (cytosol_0)
   Genes: Lelliottia_amnigena_S37_bc37__testmultiplegenomes.RAST.CDS.6553

9. NAD-dependent threonine 4-phosphate dehydrogenase, EC 1.1.1.262
   NAD + 4-(Phosphonooxy)-threonine ⇌ NADH + H+ + 2-Amino-3-oxo-4-phosphonooxybutyrate  (cytosol_0)
   Genes: Lelliottia_amnigena_S37_bc37__testmultiplegenomes.RAST.CDS.763

10. O-Phospho-4-hydroxy-L-threonine phospho-lyase (adding water), EC 4.2.3.1
   H2O + 4-(Phosphonooxy)-threonine → Phosphate + 4-Hydroxy-L-threonine  (cytosol_0)
   Genes: Lelliottia_amnigena_S37_bc37__testmultiplegenomes.RAST.CDS.825

11. ATP pyridoxine 5 phosphotransferase, EC 2.7.1.-, 2.7.1.35
   ATP + Pyridoxol → ADP + H+ + Pyridoxine phosphate  (cytosol_0)
   Genes: Lelliottia_amnigena_S37_bc37__testmultiplegenomes.RAST.CDS.5169 or Lelliottia_amnigena_S37_bc37__testmultiplegenomes.RAST.CDS.3132

12. ATP:pyridoxal 5'-phosphotransferase, EC 2.7.1.35
   ATP + PM → ADP + H+ + Pyridoxamine phosphate  (cytosol_0)
   Genes: Lelliottia_amnigena_S37_bc37__testmultiplegenomes.RAST.CDS.3132 or Lelliottia_amnigena_S37_bc37__testmultiplegenomes.RAST.CDS.5169

13. Pyridoxamine-5'-phosphate:oxygen oxidoreductase (deaminating), EC 1.4.3.5
   H2O + O2 + Pyridoxamine phosphate → NH3 + Pyridoxal phosphate + H2O2  (cytosol_0)
   Genes: Lelliottia_amnigena_S37_bc37__testmultiplegenomes.RAST.CDS.3130 or Lelliottia_amnigena_S37_bc37__testmultiplegenomes.RAST.CDS.3129

Subsystem: Vitamin B6 metabolism